D-alanine biosynthesis in Glaciibacter psychrotolerans

Class: Amino-acid biosynthesis. Proteins placed by automatic annotation (unreviewed entries).

Sub-pathway: D-alanine from L-alanine
Step 1 of 1: alanine racemase (EC 5.1.1.1). Genes: HNR05_003381 (A0A7Z0J7K8)
  L-alanine = D-alanine [RHEA:20249]
